Organism: Malus domestica
Source: MapMan bin assignment (PLAZA 5.0)

Genes assigned to this bin (2):
- MD01G1022700
- MD15G1329800

MapMan bin: Protein biosynthesis > mRNA quality control > Exon Junction complex (EJC) > peripheral components > component ACINUS
Identifier: 17.3.1.2.4
Parent bin: Protein biosynthesis > mRNA quality control > Exon Junction complex (EJC) > peripheral components
